Path2Models BMID000000142254: Purine metabolism
Organism: Leishmania donovani
49 reactions and 61 genes.
The model assigns no subsystems; reactions are grouped by the KEGG pathway of their KEGG reaction, so a group may be only a fragment of its pathway. Arrows are two-way because the pipeline did not curate directions.

1. ATP:pyruvate 2-O-phosphotransferase, EC 2.7.1.40
   pyruvate + ATP <=> H(+) + ADP + phosphoenolpyruvate  (intracellular)
   Genes: LDBPK_055450 or LDBPK_323110 or LDBPK_353910

2. GTP:pyruvate 2-O-phosphotransferase, EC 2.7.1.40
   H(+) + pyruvate + GTP <=> H(+) + GDP(2-) + phosphoenolpyruvate  (intracellular)
   Genes: LDBPK_055450 or LDBPK_323110 or LDBPK_353910

3. 2'-Deoxyguanosine 5'-diphosphate:oxidized-thioredoxin 2'-oxidoreductase, EC 1.17.4.1
   thioredoxin + GDP(2-) <=> thioredoxin disulfide + H2O + dGDP  (intracellular)
   Genes: LDBPK_271970 or LDBPK_280980

4. ATP:dGMP phosphotransferase, EC 2.7.4.12, 2.7.4.8
   dGDP + ADP <=> ATP + dGMP(2-)  (intracellular)
   Genes: LDBPK_331150 or LDBPK_362390

5. 2'-Deoxyguanosine 5'-triphosphate diphosphohydrolase, EC 3.5.4.25, 3.6.1.-, 3.6.1.19, 3.6.1.23, 3.6.1.55, 3.6.1.56
   H2O + dGTP(3-) <=> H(+) + diphosphate(3-) + dGMP(2-)  (intracellular)
   Genes: LDBPK_364860

6. ATP:polynucleotide adenylyltransferase, EC 2.7.7.19, 2.7.7.48, 2.7.7.6
   ATP + A 3'-phosphopolynucleotide <=> diphosphate(3-) + A 3'-phosphopolynucleotide  (intracellular)
   Genes: LDBPK_131020 or LDBPK_161420 or LDBPK_180780 or LDBPK_190420 or LDBPK_250630 or LDBPK_251350 or LDBPK_271450 or LDBPK_280120 or LDBPK_280870 or LDBPK_282200 or LDBPK_290140 or LDBPK_310170 or LDBPK_312680 or LDBPK_321340 or LDBPK_340380 or LDBPK_340940

7. GTP:RNA guanylyltransferase (DNA-directed), EC 2.7.7.48, 2.7.7.6
   A 3'-phosphopolynucleotide + GTP <=> diphosphate(3-) + A 3'-phosphopolynucleotide  (intracellular)
   Genes: LDBPK_131020 or LDBPK_161420 or LDBPK_180780 or LDBPK_190420 or LDBPK_250630 or LDBPK_251350 or LDBPK_271450 or LDBPK_280120 or LDBPK_280870 or LDBPK_282200 or LDBPK_290140 or LDBPK_310170 or LDBPK_312680 or LDBPK_321340 or LDBPK_340380 or LDBPK_340940

8. Deoxyadenosine 5'-triphosphate:DNA deoxynucleotidyltransferase (DNA-directed), EC 2.7.7.7
   diphosphate(3-) + DNA <=> dATP + DNA  (intracellular)
   Genes: LDBPK_030080 or LDBPK_130080 or LDBPK_161640 or LDBPK_220270 or LDBPK_251450 or LDBPK_321800 or LDBPK_331790 or LDBPK_341370 or LDBPK_351780 or LDBPK_354430 or LDBPK_231590

9. ATP:dADP phosphotransferase, EC 2.7.4.6
   ATP + dADP <=> dATP + ADP  (intracellular)
   Genes: LDBPK_323110 or LDBPK_353910 or LDBPK_055450

10. dATP:pyruvate 2-O-phosphotransferase, EC 2.7.1.40
   pyruvate + dATP <=> H(+) + dADP + phosphoenolpyruvate  (intracellular)
   Genes: LDBPK_055450 or LDBPK_323110 or LDBPK_353910

11. 2'-Deoxyadenosine 5'-diphosphate:oxidized-thioredoxin 2'-oxidoreductase, EC 1.17.4.1
   thioredoxin + ADP <=> thioredoxin disulfide + H2O + dADP  (intracellular)
   Genes: LDBPK_271970 or LDBPK_280980

12. ATP:dAMP phosphotransferase, EC 2.7.4.11, 2.7.4.3
   dADP + ADP <=> ATP + dAMP  (intracellular)
   Genes: LDBPK_211490 or LDBPK_252480 or LDBPK_340120 or LDBPK_340130 or LDBPK_361410

13. dGTP:pyruvate 2-O-phosphotransferase, EC 2.7.1.40
   pyruvate + dGTP(3-) <=> H(+) + dGDP + phosphoenolpyruvate  (intracellular)
   Genes: LDBPK_055450 or LDBPK_323110 or LDBPK_353910

14. ATP:dGDP phosphotransferase, EC 2.7.4.6
   H(+) + ATP + dGDP <=> dGTP(3-) + ADP  (intracellular)
   Genes: LDBPK_323110 or LDBPK_353910 or LDBPK_055450

15. Deoxyguanosine 5'-triphosphate:DNA deoxynucleotidyltransferase (DNA-directed), EC 2.7.7.7
   diphosphate(3-) + DNA <=> dGTP(3-) + DNA  (intracellular)
   Genes: LDBPK_030080 or LDBPK_130080 or LDBPK_161640 or LDBPK_220270 or LDBPK_251450 or LDBPK_321800 or LDBPK_331790 or LDBPK_341370 or LDBPK_351780 or LDBPK_354430 or LDBPK_231590

16. AMP:diphosphate phospho-D-ribosyltransferase, EC 2.4.2.7, 2.4.2.8
   adenine + 5-phosphoribosyl diphosphate <=> diphosphate(3-) + AMP  (intracellular)
   Genes: LDBPK_260120

17. Xanthosine-5'-phosphate:ammonia ligase (AMP-forming), EC 6.3.4.1, 6.3.5.2
   2 H(+) + diphosphate(3-) + GMP(3-) + AMP <=> NH4(+) + 5'-xanthylate(2-) + ATP  (intracellular)
   Genes: LDBPK_220013

18. AMP aminohydrolase, EC 3.5.4.17, 3.5.4.6
   H(+) + AMP + H2O <=> IMP(2-) + NH4(+)  (intracellular)
   Genes: LDBPK_322690 or LDBPK_354860

19. IMP:L-aspartate ligase (GDP-forming), EC 6.3.4.4
   H(+) + IMP(2-) + L-aspartate(1-) + GTP <=> 2 H(+) + GDP(2-) + N(6)-(1,2-dicarboxylatoethyl)-AMP(4-) + phosphate  (intracellular)
   Genes: LDBPK_131090

20. N6-(1,2-dicarboxyethyl)AMP AMP-lyase (fumarate-forming), EC 4.3.2.2
   AMP + fumarate(2-) <=> N(6)-(1,2-dicarboxylatoethyl)-AMP(4-)  (intracellular)
   Genes: LDBPK_040440

21. GDP phosphohydrolase, EC 3.6.1.42, 3.6.1.5, 3.6.1.6
   H2O + GDP(2-) <=> H(+) + GMP(3-) + phosphate  (intracellular)
   Genes: LDBPK_150030

22. Xanthosine-5'-phosphate:L-glutamine amido-ligase (AMP-forming), EC 6.3.4.1, 6.3.5.2
   H2O + 5'-xanthylate(2-) + ATP + L-glutamine zwitterion <=> 2 H(+) + diphosphate(3-) + GMP(3-) + AMP + L-glutamate  (intracellular)
   Genes: LDBPK_220013

23. GMP:diphosphate 5-phospho-alpha-D-ribosyltransferase, EC 2.4.2.22, 2.4.2.7, 2.4.2.8
   guanine + 5-phosphoribosyl diphosphate <=> diphosphate(3-) + GMP(3-)  (intracellular)
   Genes: LDBPK_210980 or LDBPK_260120

24. ATP:GMP phosphotransferase, EC 2.7.4.8
   H(+) + GMP(3-) + ATP <=> GDP(2-) + ADP  (intracellular)
   Genes: LDBPK_331150 or LDBPK_362390

25. ATP:GDP phosphotransferase, EC 2.7.4.6, 2.7.4.8
   H(+) + GTP + ADP <=> ATP + GDP(2-)  (intracellular)
   Genes: LDBPK_323110 or LDBPK_353910 or LDBPK_055450

26. GTP diphosphohydrolase (diphosphate-forming), EC 3.5.4.25, 3.6.1.19, 3.6.1.55, 3.6.1.8, 3.6.1.9
   H2O + GTP <=> H(+) + diphosphate(3-) + GMP(3-)  (intracellular)
   Genes: LDBPK_364860

27. IMP:diphosphate phospho-D-ribosyltransferase, EC 2.4.2.8
   hypoxanthine + 5-phosphoribosyl diphosphate <=> diphosphate(3-) + IMP(2-)  (intracellular)
   Genes: LDBPK_210980

28. IMP:NAD+ oxidoreductase, EC 1.1.1.205
   H(+) + NADH(2-) + 5'-xanthylate(2-) <=> IMP(2-) + H2O + NAD(+)  (intracellular)
   Genes: LDBPK_170870 or LDBPK_191590

29. Inosine 5'-triphosphate pyrophosphohydrolase, EC 3.6.1.-, 3.6.1.19, 3.6.1.8
   H2O + ITP(3-) <=> H(+) + diphosphate(3-) + IMP(2-)  (intracellular)
   Genes: LDBPK_364860

30. IDP phosphohydrolase, EC 3.1.3.2, 3.1.3.31, 3.6.1.15, 3.6.1.42, 3.6.1.5, 3.6.1.6, 3.6.1.9, 3.6.4.9
   H2O + IDP <=> H(+) + IMP(2-) + phosphate  (intracellular)
   Genes: LDBPK_150030

31. 5'-Inosinate phosphoribohydrolase, EC 3.2.2.12
   hypoxanthine + D-ribose 5-phosphate <=> IMP(2-) + H2O  (intracellular)
   Genes: LDBPK_210980

32. XMP:pyrophosphate phosphoribosyltransferase, EC 2.4.2.22, 2.4.2.8
   9H-xanthine + 5-phosphoribosyl diphosphate <=> diphosphate(3-) + 5'-xanthylate(2-)  (intracellular)
   Genes: LDBPK_210980

33. XTP pyrophosphohydrolase, EC 3.6.1.-, 3.6.1.19
   H(+) + diphosphate(3-) + 5'-xanthylate(2-) <=> XTP(3-) + H2O  (intracellular)
   Genes: LDBPK_364860

34. 2'-Deoxyinosine-5'-triphosphate pyrophosphohydrolase, EC 3.6.1.-, 3.6.1.19
   dITP + H2O <=> H(+) + diphosphate(3-) + dIMP  (intracellular)
   Genes: LDBPK_364860

35. 1-(5'-Phosphoribosyl)-5-amino-4-imidazolecarboxamide:pyrophosphate phosphoribosyltransferase, EC 2.4.2.7
   5-phosphoribosyl diphosphate + 5-amino-4-imidazolecarboxyamide <=> diphosphate(3-) + 5-amino-1-(5-phospho-D-ribosyl)imidazole-4-carboxamide(2-)  (intracellular)
   Genes: LDBPK_260120

36. 1-(5'-Phosphoribosyl)-5-amino-4-(N-succinocarboxamide)-imidazole AMP-lyase, EC 4.3.2.2
   (2S)-2-[5-amino-1-(5-O-phosphonato-beta-D-ribosyl)imidazole-4-carboxamido]succinate <=> 5-amino-1-(5-phospho-D-ribosyl)imidazole-4-carboxamide(2-) + fumarate(2-)  (intracellular)
   Genes: LDBPK_040440

37. 10-Formyltetrahydrofolate:5'-phosphoribosyl-5-amino-4-imidazolecarboxamide formyltransferase, EC 2.1.2.3
   10-formyltetrahydrofolate(2-) + 5-amino-1-(5-phospho-D-ribosyl)imidazole-4-carboxamide(2-) <=> 5-formamido-1-(5-phospho-D-ribosyl)imidazole-4-carboxamide(2-) + (6S)-5,6,7,8-tetrahydrofolate  (intracellular)
   Genes: LDBPK_302590

38. 10-Formyltetrahydrofolate:5'-phosphoribosylglycinamide formyltransferase, EC 2.1.2.2
   H(+) + N(2)-formyl-N(1)-(5-phospho-D-ribosyl)glycinamide(2-) + (6S)-5,6,7,8-tetrahydrofolate <=> 10-formyltetrahydrofolate(2-) + N(1)-(5-phospho-D-ribosyl)glycinamide(1-)  (intracellular)
   Genes: LDBPK_302590

39. Deoxyadenosine aminohydrolase, EC 3.5.4.17, 3.5.4.4
   H(+) + H2O + 2'-deoxyadenosine <=> NH4(+) + 2'-deoxyinosine  (intracellular)
   Genes: LDBPK_352200

40. Adenosine aminohydrolase, EC 3.5.4.4
   H(+) + H2O + adenosine <=> NH4(+) + inosine  (intracellular)
   Genes: LDBPK_352200

41. ATP:D-ribose-5-phosphate diphosphotransferase, EC 2.7.6.1
   H(+) + AMP + 5-phosphoribosyl diphosphate <=> ATP + D-ribose 5-phosphate  (intracellular)
   Genes: LDBPK_080520 or LDBPK_081040 or LDBPK_332040 or LDBPK_365630

42. D-Ribose 1,5-phosphomutase, EC 5.4.2.2, 5.4.2.7
   alpha-D-ribose 1-phosphate(2-) <=> D-ribose 5-phosphate  (intracellular)
   Genes: LDBPK_210700

43. ATP:ADP phosphatransferase, EC 2.4.2.12, 2.7.4.6, 3.6.4.10
   ATP + ADP <=> ATP + ADP  (intracellular)
   Genes: LDBPK_323110 or LDBPK_353910 or LDBPK_055450

44. ATP:AMP phosphotransferase, EC 2.7.4.3
   AMP + ATP <=> 2 ADP  (intracellular)
   Genes: LDBPK_211490 or LDBPK_252480 or LDBPK_340120 or LDBPK_340130 or LDBPK_361410

45. ATP:adenosine 5'-phosphotransferase, EC 2.7.1.20, 2.7.1.74
   H(+) + AMP + ADP <=> adenosine + ATP  (intracellular)
   Genes: LDBPK_300940 or LDBPK_300950 or LDBPK_343380

46. Adenosine 5'-monophosphate phosphohydrolase, EC 3.1.3.1, 3.1.3.2, 3.1.3.31, 3.1.3.5, 3.1.3.6, 3.6.1.11, 3.6.1.5, 3.6.1.9
   adenosine + phosphate <=> AMP + H2O  (intracellular)
   Genes: LDBPK_300940 or LDBPK_300950 or LDBPK_343380

47. ATP:IDP phosphotransferase, EC 2.7.4.6
   H(+) + ATP + IDP <=> ITP(3-) + ADP  (intracellular)
   Genes: LDBPK_323110 or LDBPK_353910

48. guanosine 3'-diphosphate 5'-triphosphate 5'-phosphohydrolase, EC 3.6.1.11, 3.6.1.40
   2 H(+) + guanosine 3',5'-bis(diphosphate) + phosphate <=> H(+) + guanosine 3'-diphosphate 5'-triphosphate + H2O  (intracellular)
   Genes: LDBPK_010310

49. ATP:dIDP phosphotransferase, EC 2.7.4.6
   dIDP + ATP <=> dITP + ADP  (intracellular)
   Genes: LDBPK_323110 or LDBPK_353910